AGORA2 Paeniclostridium sordellii SSCC18392: Transport, extracellular (part 1 of 2)
Organism: Paeniclostridium sordellii SSCC18392
149 reactions and 132 genes.
Reactions are grouped by the subsystem they have in other AGORA2 strains.

1. Acetaldehyde Reversible Transport (ACALDt)
   Acetaldehyde [extracellular] <-> Acetaldehyde [cytoplasm]

2. N-Acetyl-D-glucosamine transport via PEP:Pyr PTS (ACGApts), EC 2.7.1.69
   N-acetyl-D-glucosamine [extracellular] + Phosphoenolpyruvate [cytoplasm] -> N-acetyl-D-glucosamine 6-phosphate(2-) [cytoplasm] + Pyruvate [cytoplasm]
   Genes: Paeniclostridium_sordellii_SSCC18392__.RAST.CDS.2603 and Paeniclostridium_sordellii_SSCC18392__.RAST.CDS.1236 and unknown gene and Paeniclostridium_sordellii_SSCC18392__.RAST.CDS.1236

3. acetate transporter (ACtr)
   Acetate [extracellular] <-> Acetate [cytoplasm]

4. Adenosine Transport Cnt3 (ADNCNT3tc)
   Adenosine [extracellular] + H+ [extracellular] <-> Adenosine [cytoplasm] + H+ [cytoplasm]
   Genes: Paeniclostridium_sordellii_SSCC18392__.RAST.CDS.708 or Paeniclostridium_sordellii_SSCC18392__.RAST.CDS.696

5. Adenosylcobalamin transport via ABC system (ADOCBLabc)
   Adenosylcobalamin [extracellular] + ATP [cytoplasm] + H2O [cytoplasm] -> Adenosylcobalamin [cytoplasm] + ADP [cytoplasm] + H+ [cytoplasm] + phosphate [cytoplasm]
   Genes: (Paeniclostridium_sordellii_SSCC18392__.RAST.CDS.301 or Paeniclostridium_sordellii_SSCC18392__.RAST.CDS.273 or Paeniclostridium_sordellii_SSCC18392__.RAST.CDS.1873) and (Paeniclostridium_sordellii_SSCC18392__.RAST.CDS.272 or Paeniclostridium_sordellii_SSCC18392__.RAST.CDS.1874 or Paeniclostridium_sordellii_SSCC18392__.RAST.CDS.300) and (Paeniclostridium_sordellii_SSCC18392__.RAST.CDS.299 or Paeniclostridium_sordellii_SSCC18392__.RAST.CDS.1875)

6. L-alanyl-L-aspartate transport via ABC system (ALAASPabc)
   L-alanyl-L-aspartate [extracellular] + ATP [cytoplasm] + H2O [cytoplasm] -> ADP [cytoplasm] + L-alanyl-L-aspartate [cytoplasm] + H+ [cytoplasm] + phosphate [cytoplasm]
   Genes: Paeniclostridium_sordellii_SSCC18392__.RAST.CDS.1021 or Paeniclostridium_sordellii_SSCC18392__.RAST.CDS.2817 or Paeniclostridium_sordellii_SSCC18392__.RAST.CDS.2815 or Paeniclostridium_sordellii_SSCC18392__.RAST.CDS.2816 or Paeniclostridium_sordellii_SSCC18392__.RAST.CDS.1022 or Paeniclostridium_sordellii_SSCC18392__.RAST.CDS.738 or Paeniclostridium_sordellii_SSCC18392__.RAST.CDS.2812 or Paeniclostridium_sordellii_SSCC18392__.RAST.CDS.1133 or Paeniclostridium_sordellii_SSCC18392__.RAST.CDS.375 or Paeniclostridium_sordellii_SSCC18392__.RAST.CDS.2811 or Paeniclostridium_sordellii_SSCC18392__.RAST.CDS.1774 or Paeniclostridium_sordellii_SSCC18392__.RAST.CDS.1779

7. L-alanyl-L-glutamine transport via ABC system (ALAGLNabc)
   L-alanyl-L-glutamine [extracellular] + ATP [cytoplasm] + H2O [cytoplasm] -> ADP [cytoplasm] + L-alanyl-L-glutamine [cytoplasm] + H+ [cytoplasm] + phosphate [cytoplasm]
   Genes: Paeniclostridium_sordellii_SSCC18392__.RAST.CDS.2817 or Paeniclostridium_sordellii_SSCC18392__.RAST.CDS.1021 or Paeniclostridium_sordellii_SSCC18392__.RAST.CDS.2815 or Paeniclostridium_sordellii_SSCC18392__.RAST.CDS.2816 or Paeniclostridium_sordellii_SSCC18392__.RAST.CDS.1022 or Paeniclostridium_sordellii_SSCC18392__.RAST.CDS.1133 or Paeniclostridium_sordellii_SSCC18392__.RAST.CDS.738 or Paeniclostridium_sordellii_SSCC18392__.RAST.CDS.2812 or Paeniclostridium_sordellii_SSCC18392__.RAST.CDS.375 or Paeniclostridium_sordellii_SSCC18392__.RAST.CDS.1779 or Paeniclostridium_sordellii_SSCC18392__.RAST.CDS.2811 or Paeniclostridium_sordellii_SSCC18392__.RAST.CDS.1774

8. L-alanyl-L-glutamate transport via ABC system (ALAGLUabc)
   L-alanyl-L-glutamate [extracellular] + ATP [cytoplasm] + H2O [cytoplasm] -> ADP [cytoplasm] + L-alanyl-L-glutamate [cytoplasm] + H+ [cytoplasm] + phosphate [cytoplasm]
   Genes: Paeniclostridium_sordellii_SSCC18392__.RAST.CDS.2817 or Paeniclostridium_sordellii_SSCC18392__.RAST.CDS.1021 or Paeniclostridium_sordellii_SSCC18392__.RAST.CDS.2815 or Paeniclostridium_sordellii_SSCC18392__.RAST.CDS.2816 or Paeniclostridium_sordellii_SSCC18392__.RAST.CDS.1022 or Paeniclostridium_sordellii_SSCC18392__.RAST.CDS.375 or Paeniclostridium_sordellii_SSCC18392__.RAST.CDS.2811 or Paeniclostridium_sordellii_SSCC18392__.RAST.CDS.1779 or Paeniclostridium_sordellii_SSCC18392__.RAST.CDS.1774 or Paeniclostridium_sordellii_SSCC18392__.RAST.CDS.738 or Paeniclostridium_sordellii_SSCC18392__.RAST.CDS.2812 or Paeniclostridium_sordellii_SSCC18392__.RAST.CDS.1133

9. L-alanylglycine transport via ABC system (ALAGLYabc)
   L-alanylglycine [extracellular] + ATP [cytoplasm] + H2O [cytoplasm] -> ADP [cytoplasm] + L-alanylglycine [cytoplasm] + H+ [cytoplasm] + phosphate [cytoplasm]
   Genes: Paeniclostridium_sordellii_SSCC18392__.RAST.CDS.2817 or Paeniclostridium_sordellii_SSCC18392__.RAST.CDS.1021 or Paeniclostridium_sordellii_SSCC18392__.RAST.CDS.2815 or Paeniclostridium_sordellii_SSCC18392__.RAST.CDS.1022 or Paeniclostridium_sordellii_SSCC18392__.RAST.CDS.2816 or Paeniclostridium_sordellii_SSCC18392__.RAST.CDS.375 or Paeniclostridium_sordellii_SSCC18392__.RAST.CDS.2811 or Paeniclostridium_sordellii_SSCC18392__.RAST.CDS.1779 or Paeniclostridium_sordellii_SSCC18392__.RAST.CDS.1774 or Paeniclostridium_sordellii_SSCC18392__.RAST.CDS.1133 or Paeniclostridium_sordellii_SSCC18392__.RAST.CDS.2812 or Paeniclostridium_sordellii_SSCC18392__.RAST.CDS.738

10. L-alanyl-L-histidine transport via ABC system (ALAHISabc)
   L-alanyl-L-histidine [extracellular] + ATP [cytoplasm] + H2O [cytoplasm] -> ADP [cytoplasm] + L-alanyl-L-histidine [cytoplasm] + H+ [cytoplasm] + phosphate [cytoplasm]
   Genes: Paeniclostridium_sordellii_SSCC18392__.RAST.CDS.1021 or Paeniclostridium_sordellii_SSCC18392__.RAST.CDS.2817 or Paeniclostridium_sordellii_SSCC18392__.RAST.CDS.2815 or Paeniclostridium_sordellii_SSCC18392__.RAST.CDS.1022 or Paeniclostridium_sordellii_SSCC18392__.RAST.CDS.2816 or Paeniclostridium_sordellii_SSCC18392__.RAST.CDS.1133 or Paeniclostridium_sordellii_SSCC18392__.RAST.CDS.2812 or Paeniclostridium_sordellii_SSCC18392__.RAST.CDS.738 or Paeniclostridium_sordellii_SSCC18392__.RAST.CDS.375 or Paeniclostridium_sordellii_SSCC18392__.RAST.CDS.2811 or Paeniclostridium_sordellii_SSCC18392__.RAST.CDS.1774 or Paeniclostridium_sordellii_SSCC18392__.RAST.CDS.1779

11. L-alanyl-L-leucine transport via ABC system (ALALEUabc)
   L-alanyl-L-leucine [extracellular] + ATP [cytoplasm] + H2O [cytoplasm] -> ADP [cytoplasm] + L-alanyl-L-leucine [cytoplasm] + H+ [cytoplasm] + phosphate [cytoplasm]
   Genes: Paeniclostridium_sordellii_SSCC18392__.RAST.CDS.1021 or Paeniclostridium_sordellii_SSCC18392__.RAST.CDS.2817 or Paeniclostridium_sordellii_SSCC18392__.RAST.CDS.2815 or Paeniclostridium_sordellii_SSCC18392__.RAST.CDS.2816 or Paeniclostridium_sordellii_SSCC18392__.RAST.CDS.1022 or Paeniclostridium_sordellii_SSCC18392__.RAST.CDS.738 or Paeniclostridium_sordellii_SSCC18392__.RAST.CDS.2812 or Paeniclostridium_sordellii_SSCC18392__.RAST.CDS.1133 or Paeniclostridium_sordellii_SSCC18392__.RAST.CDS.375 or Paeniclostridium_sordellii_SSCC18392__.RAST.CDS.1774 or Paeniclostridium_sordellii_SSCC18392__.RAST.CDS.2811 or Paeniclostridium_sordellii_SSCC18392__.RAST.CDS.1779

12. L-alanyl-L-threonine transport via ABC system (ALATHRabc)
   L-alanyl-L-threonine [extracellular] + ATP [cytoplasm] + H2O [cytoplasm] -> ADP [cytoplasm] + L-alanyl-L-threonine [cytoplasm] + H+ [cytoplasm] + phosphate [cytoplasm]
   Genes: Paeniclostridium_sordellii_SSCC18392__.RAST.CDS.2817 or Paeniclostridium_sordellii_SSCC18392__.RAST.CDS.1021 or Paeniclostridium_sordellii_SSCC18392__.RAST.CDS.2815 or Paeniclostridium_sordellii_SSCC18392__.RAST.CDS.1022 or Paeniclostridium_sordellii_SSCC18392__.RAST.CDS.2816 or Paeniclostridium_sordellii_SSCC18392__.RAST.CDS.375 or Paeniclostridium_sordellii_SSCC18392__.RAST.CDS.1774 or Paeniclostridium_sordellii_SSCC18392__.RAST.CDS.2811 or Paeniclostridium_sordellii_SSCC18392__.RAST.CDS.1779 or Paeniclostridium_sordellii_SSCC18392__.RAST.CDS.1133 or Paeniclostridium_sordellii_SSCC18392__.RAST.CDS.738 or Paeniclostridium_sordellii_SSCC18392__.RAST.CDS.2812

13. L-Alanine Reversible Transport via Proton Symport (ALAt2r)
   L-alanine [extracellular] + H+ [extracellular] <-> L-alanine [cytoplasm] + H+ [cytoplasm]
   Genes: Paeniclostridium_sordellii_SSCC18392__.RAST.CDS.1342

14. arbutin transport via PEP:Pyr PTS (ARBTpts)
   Arbutin [extracellular] + Phosphoenolpyruvate [cytoplasm] -> Arbutin 6-phosphate [cytoplasm] + Pyruvate [cytoplasm]
   Genes: unknown genes and Paeniclostridium_sordellii_SSCC18392__.RAST.CDS.2603

15. L arginine transport in via proton symport (ARGt2)
   L-arginine [extracellular] + H+ [extracellular] -> L-arginine [cytoplasm] + H+ [cytoplasm]

16. Y+Lat2 Utilized Transport (r1667)
   L-arginine [extracellular] + Ornithine [cytoplasm] <-> L-arginine [cytoplasm] + Ornithine [extracellular]
   Genes: Paeniclostridium_sordellii_SSCC18392__.RAST.CDS.201 or Paeniclostridium_sordellii_SSCC18392__.RAST.CDS.908 or Paeniclostridium_sordellii_SSCC18392__.RAST.CDS.461 or Paeniclostridium_sordellii_SSCC18392__.RAST.CDS.731 or Paeniclostridium_sordellii_SSCC18392__.RAST.CDS.2650

17. arsenobetaine transport in via proton symport (ARSENBt2)
   Arsenobetaine [extracellular] + H+ [extracellular] <-> Arsenobetaine [cytoplasm] + H+ [cytoplasm]
   Genes: Paeniclostridium_sordellii_SSCC18392__.RAST.CDS.1470 or Paeniclostridium_sordellii_SSCC18392__.RAST.CDS.390

18. arsenite transport via diffusion (ASO3t)
   arsenite [extracellular] <-> arsenite [cytoplasm]
   Genes: Paeniclostridium_sordellii_SSCC18392__.RAST.CDS.512

19. Arsenate transport via permease (ASO4t)
   arsenate [extracellular] <-> arsenate [cytoplasm]
   Genes: Paeniclostridium_sordellii_SSCC18392__.RAST.CDS.512

20. L-aspartate reversible transport via proton symport (ASPt2r)
   L-aspartate [extracellular] + H+ [extracellular] <-> L-aspartate [cytoplasm] + H+ [cytoplasm]

21. Transport of (R)-3-hydroxybutanoate [extraorganism-cytosol](passive) (BHBtp)
   (R)-3-hydroxybutyrate [extracellular] <-> (R)-3-hydroxybutyrate [cytoplasm]
   Genes: Paeniclostridium_sordellii_SSCC18392__.RAST.CDS.2094

22. Biotin transport via ABC system (BTNabc)
   ATP [cytoplasm] + Biotin [extracellular] + H2O [cytoplasm] -> ADP [cytoplasm] + Biotin [cytoplasm] + H+ [cytoplasm] + phosphate [cytoplasm]
   Genes: Paeniclostridium_sordellii_SSCC18392__.RAST.CDS.209

23. butanesulfonate transport via ABC system (BUTSO3abc)
   ATP [cytoplasm] + butanesulfonate [extracellular] + H2O [cytoplasm] -> ADP [cytoplasm] + butanesulfonate [cytoplasm] + H+ [cytoplasm] + phosphate [cytoplasm]
   Genes: Paeniclostridium_sordellii_SSCC18392__.RAST.CDS.3348 and Paeniclostridium_sordellii_SSCC18392__.RAST.CDS.2401 and unknown gene

24. Butyrate Transport via Proton Symport, Reversible (BUTt2r)
   Butyrate [extracellular] + H+ [extracellular] <-> Butyrate [cytoplasm] + H+ [cytoplasm]

25. Calcium transport via proton antiport, irreversible (CAt4i)
   calcium(2+) [extracellular] + H+ [cytoplasm] -> calcium(2+) [cytoplasm] + H+ [extracellular]
   Genes: Paeniclostridium_sordellii_SSCC18392__.RAST.CDS.1710

26. Cob(1)alamin transport via ABC system (CBL1abc), EC 3.6.3.33
   ATP [cytoplasm] + Cob(I)alamin [extracellular] + H2O [cytoplasm] -> ADP [cytoplasm] + Cob(I)alamin [cytoplasm] + H+ [cytoplasm] + phosphate [cytoplasm]
   Genes: (Paeniclostridium_sordellii_SSCC18392__.RAST.CDS.1873 or Paeniclostridium_sordellii_SSCC18392__.RAST.CDS.273 or Paeniclostridium_sordellii_SSCC18392__.RAST.CDS.301) and unknown gene and (Paeniclostridium_sordellii_SSCC18392__.RAST.CDS.299 or Paeniclostridium_sordellii_SSCC18392__.RAST.CDS.1875) and (Paeniclostridium_sordellii_SSCC18392__.RAST.CDS.272 or Paeniclostridium_sordellii_SSCC18392__.RAST.CDS.300 or Paeniclostridium_sordellii_SSCC18392__.RAST.CDS.1874)

27. Cob(II)alamin transport via ABC system (CBL2abc)
   ATP [cytoplasm] + Cob(II)alamin [extracellular] + H2O [cytoplasm] -> ADP [cytoplasm] + Cob(II)alamin [cytoplasm] + H+ [cytoplasm] + phosphate [cytoplasm]
   Genes: (Paeniclostridium_sordellii_SSCC18392__.RAST.CDS.273 or Paeniclostridium_sordellii_SSCC18392__.RAST.CDS.1873 or Paeniclostridium_sordellii_SSCC18392__.RAST.CDS.301) and (Paeniclostridium_sordellii_SSCC18392__.RAST.CDS.299 or Paeniclostridium_sordellii_SSCC18392__.RAST.CDS.1875) and (Paeniclostridium_sordellii_SSCC18392__.RAST.CDS.300 or Paeniclostridium_sordellii_SSCC18392__.RAST.CDS.1874 or Paeniclostridium_sordellii_SSCC18392__.RAST.CDS.272)

28. cadmium transport out via ABC system (CD2abc1), EC 3.6.3.3, 3.6.3.46
   ATP [cytoplasm] + Cadmium [cytoplasm] + H2O [cytoplasm] -> ADP [cytoplasm] + Cadmium [extracellular] + H+ [cytoplasm] + phosphate [cytoplasm]
   Genes: Paeniclostridium_sordellii_SSCC18392__.RAST.CDS.318 or Paeniclostridium_sordellii_SSCC18392__.RAST.CDS.3119 or Paeniclostridium_sordellii_SSCC18392__.RAST.CDS.921 or Paeniclostridium_sordellii_SSCC18392__.RAST.CDS.3028

29. cellobiose transport via PEPPyr PTS (CELBpts)
   cellobiose [extracellular] + Phosphoenolpyruvate [cytoplasm] -> 6-Phospho-beta-D-glucosyl-(1,4)-D-glucose [cytoplasm] + Pyruvate [cytoplasm]
   Genes: ((Paeniclostridium_sordellii_SSCC18392__.RAST.CDS.3366 or Paeniclostridium_sordellii_SSCC18392__.RAST.CDS.1938 or Paeniclostridium_sordellii_SSCC18392__.RAST.CDS.723 or Paeniclostridium_sordellii_SSCC18392__.RAST.CDS.355 or Paeniclostridium_sordellii_SSCC18392__.RAST.CDS.3340) and (Paeniclostridium_sordellii_SSCC18392__.RAST.CDS.351 or Paeniclostridium_sordellii_SSCC18392__.RAST.CDS.353)) or Paeniclostridium_sordellii_SSCC18392__.RAST.CDS.354

30. L-cysteinylglycine transport via ABC system (CGLYabc)
   ATP [cytoplasm] + L-cysteinylglycine [extracellular] + H2O [cytoplasm] -> ADP [cytoplasm] + L-cysteinylglycine [cytoplasm] + H+ [cytoplasm] + phosphate [cytoplasm]
   Genes: Paeniclostridium_sordellii_SSCC18392__.RAST.CDS.1021 or Paeniclostridium_sordellii_SSCC18392__.RAST.CDS.2817 or Paeniclostridium_sordellii_SSCC18392__.RAST.CDS.2815 or Paeniclostridium_sordellii_SSCC18392__.RAST.CDS.2816 or Paeniclostridium_sordellii_SSCC18392__.RAST.CDS.1022 or Paeniclostridium_sordellii_SSCC18392__.RAST.CDS.1133 or Paeniclostridium_sordellii_SSCC18392__.RAST.CDS.738 or Paeniclostridium_sordellii_SSCC18392__.RAST.CDS.2812 or Paeniclostridium_sordellii_SSCC18392__.RAST.CDS.1774 or Paeniclostridium_sordellii_SSCC18392__.RAST.CDS.2811 or Paeniclostridium_sordellii_SSCC18392__.RAST.CDS.1779 or Paeniclostridium_sordellii_SSCC18392__.RAST.CDS.375

31. methanethiol diffusion (CH4St)
   Methanethiol [cytoplasm] <-> Methanethiol [extracellular]

32. CO2 Transporter via Diffusion (CO2t)
   CO2 [extracellular] <-> CO2 [cytoplasm]

33. cobalt transport in/out via permease (no H+) (COBALTt5)
   Co2+ [cytoplasm] <-> Co2+ [extracellular]
   Genes: Paeniclostridium_sordellii_SSCC18392__.RAST.CDS.883

34. chromate transport out via proton antiport (CRO4t3)
   chromate [cytoplasm] + H+ [extracellular] <-> chromate [extracellular] + H+ [cytoplasm]
   Genes: Paeniclostridium_sordellii_SSCC18392__.RAST.CDS.2784 or Paeniclostridium_sordellii_SSCC18392__.RAST.CDS.2783

35. Cytidine Transport in via Proton Symport, Reversible (CYTDt2r)
   Cytidine [extracellular] + H+ [extracellular] <-> Cytidine [cytoplasm] + H+ [cytoplasm]
   Genes: Paeniclostridium_sordellii_SSCC18392__.RAST.CDS.708 or Paeniclostridium_sordellii_SSCC18392__.RAST.CDS.696

36. deoxyadenosine transport in via proton symport reversible (DADNt2r)
   2-deoxyadenosine [extracellular] + H+ [extracellular] <-> 2-deoxyadenosine [cytoplasm] + H+ [cytoplasm]
   Genes: (Paeniclostridium_sordellii_SSCC18392__.RAST.CDS.708 or Paeniclostridium_sordellii_SSCC18392__.RAST.CDS.696) and unknown gene

37. D-Alanine Transport via Proton Symport (DALAt2r)
   D-alanine [extracellular] + H+ [extracellular] <-> D-alanine [cytoplasm] + H+ [cytoplasm]
   Genes: Paeniclostridium_sordellii_SSCC18392__.RAST.CDS.1084 or Paeniclostridium_sordellii_SSCC18392__.RAST.CDS.1342 or (Paeniclostridium_sordellii_SSCC18392__.RAST.CDS.1084 and unknown gene)

38. M-diaminopimelic acid ABC transport (DAPabc)
   meso-2,6-Diaminoheptanedioate [extracellular] + ATP [cytoplasm] + H2O [cytoplasm] -> meso-2,6-Diaminoheptanedioate [cytoplasm] + ADP [cytoplasm] + H+ [cytoplasm] + phosphate [cytoplasm]

39. deoxycytidine transport in via proton symport reversible (DCYTt2r)
   Deoxycytidine [extracellular] + H+ [extracellular] <-> Deoxycytidine [cytoplasm] + H+ [cytoplasm]
   Genes: Paeniclostridium_sordellii_SSCC18392__.RAST.CDS.696 or Paeniclostridium_sordellii_SSCC18392__.RAST.CDS.708

40. deoxyguanosine transport in via proton symport (DGSNt2)
   Deoxyguanosine [extracellular] + H+ [extracellular] -> Deoxyguanosine [cytoplasm] + H+ [cytoplasm]
   Genes: Paeniclostridium_sordellii_SSCC18392__.RAST.CDS.708 or Paeniclostridium_sordellii_SSCC18392__.RAST.CDS.696

41. deoxyinosine transport in via proton symport (DINSt2)
   Deoxyinosine [extracellular] + H+ [extracellular] -> Deoxyinosine [cytoplasm] + H+ [cytoplasm]
   Genes: Paeniclostridium_sordellii_SSCC18392__.RAST.CDS.708 or Paeniclostridium_sordellii_SSCC18392__.RAST.CDS.696

42. Deoxyribose transport via ABC system (DRIBabc)
   ATP [cytoplasm] + 2-deoxy-D-ribose [extracellular] + H2O [cytoplasm] -> ADP [cytoplasm] + 2-deoxy-D-ribose [cytoplasm] + H+ [cytoplasm] + phosphate [cytoplasm]
   Genes: (Paeniclostridium_sordellii_SSCC18392__.RAST.CDS.996 or Paeniclostridium_sordellii_SSCC18392__.RAST.CDS.766) and (Paeniclostridium_sordellii_SSCC18392__.RAST.CDS.767 or Paeniclostridium_sordellii_SSCC18392__.RAST.CDS.995) and Paeniclostridium_sordellii_SSCC18392__.RAST.CDS.768 and (Paeniclostridium_sordellii_SSCC18392__.RAST.CDS.765 or Paeniclostridium_sordellii_SSCC18392__.RAST.CDS.1066)

43. d_Serine transport via proton symport (DSERt2r)
   H+ [extracellular] + D-serine [extracellular] <-> H+ [cytoplasm] + D-serine [cytoplasm]
   Genes: Paeniclostridium_sordellii_SSCC18392__.RAST.CDS.1084

44. deoxyuridine transport in via proton symport (DURIt2)
   Deoxyuridine [extracellular] + H+ [extracellular] -> Deoxyuridine [cytoplasm] + H+ [cytoplasm]
   Genes: Paeniclostridium_sordellii_SSCC18392__.RAST.CDS.696 or Paeniclostridium_sordellii_SSCC18392__.RAST.CDS.708

45. D-Lactate Transport via Proton Symport (D_LACt2)
   H+ [extracellular] + D-lactate [extracellular] <-> H+ [cytoplasm] + D-lactate [cytoplasm]

46. ethanesulfonate transport via ABC system (ETHSO3abc)
   ATP [cytoplasm] + ethanesulfonate [extracellular] + H2O [cytoplasm] -> ADP [cytoplasm] + ethanesulfonate [cytoplasm] + H+ [cytoplasm] + phosphate [cytoplasm]
   Genes: Paeniclostridium_sordellii_SSCC18392__.RAST.CDS.3348 and unknown gene and Paeniclostridium_sordellii_SSCC18392__.RAST.CDS.2401

47. ethanol reversible transport via proton symport (ETOHt2r)
   Ethanol [extracellular] + H+ [extracellular] <-> Ethanol [cytoplasm] + H+ [cytoplasm]

48. iron (II) transport via ABC system (FE2abc)
   ATP [cytoplasm] + Fe2+ [extracellular] + H2O [cytoplasm] -> ADP [cytoplasm] + Fe2+ [cytoplasm] + H+ [cytoplasm] + phosphate [cytoplasm]
   Genes: Paeniclostridium_sordellii_SSCC18392__.RAST.CDS.286 or Paeniclostridium_sordellii_SSCC18392__.RAST.CDS.2766 or Paeniclostridium_sordellii_SSCC18392__.RAST.CDS.217

49. iron (III) transport via ABC system (FE3abc), EC 3.6.3.30
   ATP [cytoplasm] + Fe3+ [extracellular] + H2O [cytoplasm] -> ADP [cytoplasm] + Fe3+ [cytoplasm] + H+ [cytoplasm] + phosphate [cytoplasm]

50. Ferrichrome transport via ABC module (FECRMabc)
   ATP [cytoplasm] + Ferrichrome [extracellular] + H2O [cytoplasm] -> ADP [cytoplasm] + Ferrichrome [cytoplasm] + H+ [cytoplasm] + phosphate [cytoplasm]
   Genes: (Paeniclostridium_sordellii_SSCC18392__.RAST.CDS.1932 and unknown gene and Paeniclostridium_sordellii_SSCC18392__.RAST.CDS.1934) or (unknown gene and Paeniclostridium_sordellii_SSCC18392__.RAST.CDS.422 and unknown genes

51. formate transport in via proton symport (FORt2r)
   Formate [extracellular] + H+ [extracellular] <-> Formate [cytoplasm] + H+ [cytoplasm]
   Genes: Paeniclostridium_sordellii_SSCC18392__.RAST.CDS.2804 or Paeniclostridium_sordellii_SSCC18392__.RAST.CDS.2803

52. D-fructose transport via PEP:Pyr PTS (FRUpts)
   D-Fructose [extracellular] + Phosphoenolpyruvate [cytoplasm] -> D-Fructose 1-phosphate [cytoplasm] + Pyruvate [cytoplasm]
   Genes: Paeniclostridium_sordellii_SSCC18392__.RAST.CDS.1485 and Paeniclostridium_sordellii_SSCC18392__.RAST.CDS.1485 and Paeniclostridium_sordellii_SSCC18392__.RAST.CDS.1485 and unknown gene and Paeniclostridium_sordellii_SSCC18392__.RAST.CDS.2603

53. Galactitol transport via PEP:Pyr PTS (GALTpts)
   galactitol [extracellular] + Phosphoenolpyruvate [cytoplasm] -> Galactitol 1-phosphate [cytoplasm] + Pyruvate [cytoplasm]
   Genes: unknown genes and Paeniclostridium_sordellii_SSCC18392__.RAST.CDS.2603 and unknown gene

54. D-glucosamine transport via PEP:Pyr PTS (GAMpts)
   D-Glucosamine [extracellular] + Phosphoenolpyruvate [cytoplasm] -> D-Glucosamine 6-phosphate [cytoplasm] + Pyruvate [cytoplasm]
   Genes: Paeniclostridium_sordellii_SSCC18392__.RAST.CDS.2603 and unknown gene

55. Glycoaldehydye reversible transport (GCALDt)
   glycolaldehyde [extracellular] <-> glycolaldehyde [cytoplasm]

56. D-glucose transport via PEP:Pyr PTS (GLCpts)
   D-glucose [extracellular] + Phosphoenolpyruvate [cytoplasm] -> D-Glucose 6-phosphate [cytoplasm] + Pyruvate [cytoplasm]
   Genes: ((Paeniclostridium_sordellii_SSCC18392__.RAST.CDS.1341 or Paeniclostridium_sordellii_SSCC18392__.RAST.CDS.2855) and (Paeniclostridium_sordellii_SSCC18392__.RAST.CDS.2855 or Paeniclostridium_sordellii_SSCC18392__.RAST.CDS.1341) and (Paeniclostridium_sordellii_SSCC18392__.RAST.CDS.1341 or Paeniclostridium_sordellii_SSCC18392__.RAST.CDS.2855)) or ((Paeniclostridium_sordellii_SSCC18392__.RAST.CDS.2855 or Paeniclostridium_sordellii_SSCC18392__.RAST.CDS.1341) and (Paeniclostridium_sordellii_SSCC18392__.RAST.CDS.2855 or Paeniclostridium_sordellii_SSCC18392__.RAST.CDS.1341) and Paeniclostridium_sordellii_SSCC18392__.RAST.CDS.2603 and (Paeniclostridium_sordellii_SSCC18392__.RAST.CDS.1341 or Paeniclostridium_sordellii_SSCC18392__.RAST.CDS.2855) and unknown gene) or ((Paeniclostridium_sordellii_SSCC18392__.RAST.CDS.2856 or Paeniclostridium_sordellii_SSCC18392__.RAST.CDS.1446) and (Paeniclostridium_sordellii_SSCC18392__.RAST.CDS.2856 or Paeniclostridium_sordellii_SSCC18392__.RAST.CDS.1446))

57. 4-aminobutyrate/glutamate antiport (GLUABUTt7)
   4-Aminobutanoate [cytoplasm] + L-glutamate [extracellular] <-> 4-Aminobutanoate [extracellular] + L-glutamate [cytoplasm]
   Genes: Paeniclostridium_sordellii_SSCC18392__.RAST.CDS.42 or Paeniclostridium_sordellii_SSCC18392__.RAST.CDS.2643

58. L-glutamate transport via proton symport, reversible (GLUt2r)
   L-glutamate [extracellular] + H+ [extracellular] <-> L-glutamate [cytoplasm] + H+ [cytoplasm]
   Genes: Paeniclostridium_sordellii_SSCC18392__.RAST.CDS.651 or Paeniclostridium_sordellii_SSCC18392__.RAST.CDS.1019 or Paeniclostridium_sordellii_SSCC18392__.RAST.CDS.1768

59. Glycyl-L-asparagine transport via ABC system (GLYASNabc)
   ATP [cytoplasm] + Glycyl-L-asparagine [extracellular] + H2O [cytoplasm] -> ADP [cytoplasm] + Glycyl-L-asparagine [cytoplasm] + H+ [cytoplasm] + phosphate [cytoplasm]
   Genes: Paeniclostridium_sordellii_SSCC18392__.RAST.CDS.1021 or Paeniclostridium_sordellii_SSCC18392__.RAST.CDS.2817 or Paeniclostridium_sordellii_SSCC18392__.RAST.CDS.2815 or Paeniclostridium_sordellii_SSCC18392__.RAST.CDS.1022 or Paeniclostridium_sordellii_SSCC18392__.RAST.CDS.2816 or Paeniclostridium_sordellii_SSCC18392__.RAST.CDS.375 or Paeniclostridium_sordellii_SSCC18392__.RAST.CDS.2811 or Paeniclostridium_sordellii_SSCC18392__.RAST.CDS.1774 or Paeniclostridium_sordellii_SSCC18392__.RAST.CDS.1779 or Paeniclostridium_sordellii_SSCC18392__.RAST.CDS.1133 or Paeniclostridium_sordellii_SSCC18392__.RAST.CDS.738 or Paeniclostridium_sordellii_SSCC18392__.RAST.CDS.2812

60. Glycyl-L-aspartate transport via ABC system (GLYASPabc)
   ATP [cytoplasm] + Glycyl-L-aspartate [extracellular] + H2O [cytoplasm] -> ADP [cytoplasm] + Glycyl-L-aspartate [cytoplasm] + H+ [cytoplasm] + phosphate [cytoplasm]
   Genes: Paeniclostridium_sordellii_SSCC18392__.RAST.CDS.2817 or Paeniclostridium_sordellii_SSCC18392__.RAST.CDS.1021 or Paeniclostridium_sordellii_SSCC18392__.RAST.CDS.2815 or Paeniclostridium_sordellii_SSCC18392__.RAST.CDS.1022 or Paeniclostridium_sordellii_SSCC18392__.RAST.CDS.2816 or Paeniclostridium_sordellii_SSCC18392__.RAST.CDS.2811 or Paeniclostridium_sordellii_SSCC18392__.RAST.CDS.1774 or Paeniclostridium_sordellii_SSCC18392__.RAST.CDS.1779 or Paeniclostridium_sordellii_SSCC18392__.RAST.CDS.375 or Paeniclostridium_sordellii_SSCC18392__.RAST.CDS.1133 or Paeniclostridium_sordellii_SSCC18392__.RAST.CDS.738 or Paeniclostridium_sordellii_SSCC18392__.RAST.CDS.2812

61. Glycine betaine transport via ABC system (GLYBabc)
   ATP [cytoplasm] + glycine betaine [extracellular] + H2O [cytoplasm] -> ADP [cytoplasm] + glycine betaine [cytoplasm] + H+ [cytoplasm] + phosphate [cytoplasm]
   Genes: Paeniclostridium_sordellii_SSCC18392__.RAST.CDS.2096

62. Glycine betaine transport via proton symport, reversible (GLYBt2r)
   glycine betaine [extracellular] + H+ [extracellular] <-> glycine betaine [cytoplasm] + H+ [cytoplasm]
   Genes: Paeniclostridium_sordellii_SSCC18392__.RAST.CDS.390 or Paeniclostridium_sordellii_SSCC18392__.RAST.CDS.1470

63. glycerol-3-phosphate transport in via proton symport (GLYC3Pt)
   Glycerol 3-phosphate [extracellular] + H+ [extracellular] <-> Glycerol 3-phosphate [cytoplasm] + H+ [cytoplasm]
   Genes: Paeniclostridium_sordellii_SSCC18392__.RAST.CDS.2706

64. Gly-Cys ABC transporter (GLYCYSabc)
   ATP [cytoplasm] + Gly-Cys [extracellular] + H2O [cytoplasm] -> ADP [cytoplasm] + Gly-Cys [cytoplasm] + H+ [cytoplasm] + phosphate [cytoplasm]
   Genes: Paeniclostridium_sordellii_SSCC18392__.RAST.CDS.1021 or Paeniclostridium_sordellii_SSCC18392__.RAST.CDS.2817 or Paeniclostridium_sordellii_SSCC18392__.RAST.CDS.2815 or Paeniclostridium_sordellii_SSCC18392__.RAST.CDS.2816 or Paeniclostridium_sordellii_SSCC18392__.RAST.CDS.1022 or Paeniclostridium_sordellii_SSCC18392__.RAST.CDS.1133 or Paeniclostridium_sordellii_SSCC18392__.RAST.CDS.2812 or Paeniclostridium_sordellii_SSCC18392__.RAST.CDS.738 or Paeniclostridium_sordellii_SSCC18392__.RAST.CDS.1779 or Paeniclostridium_sordellii_SSCC18392__.RAST.CDS.2811 or Paeniclostridium_sordellii_SSCC18392__.RAST.CDS.1774 or Paeniclostridium_sordellii_SSCC18392__.RAST.CDS.375

65. Glycerol Transport via Channel (GLYCt)
   Glycerol [cytoplasm] <-> Glycerol [extracellular]
   Genes: Paeniclostridium_sordellii_SSCC18392__.RAST.CDS.1068 or Paeniclostridium_sordellii_SSCC18392__.RAST.CDS.1684

66. Glycyl-L-glutamine transport via ABC system (GLYGLNabc)
   ATP [cytoplasm] + Glycyl-L-glutamine [extracellular] + H2O [cytoplasm] -> ADP [cytoplasm] + Glycyl-L-glutamine [cytoplasm] + H+ [cytoplasm] + phosphate [cytoplasm]
   Genes: Paeniclostridium_sordellii_SSCC18392__.RAST.CDS.2817 or Paeniclostridium_sordellii_SSCC18392__.RAST.CDS.1021 or Paeniclostridium_sordellii_SSCC18392__.RAST.CDS.2815 or Paeniclostridium_sordellii_SSCC18392__.RAST.CDS.1022 or Paeniclostridium_sordellii_SSCC18392__.RAST.CDS.2816 or Paeniclostridium_sordellii_SSCC18392__.RAST.CDS.1779 or Paeniclostridium_sordellii_SSCC18392__.RAST.CDS.2811 or Paeniclostridium_sordellii_SSCC18392__.RAST.CDS.1774 or Paeniclostridium_sordellii_SSCC18392__.RAST.CDS.375 or Paeniclostridium_sordellii_SSCC18392__.RAST.CDS.2812 or Paeniclostridium_sordellii_SSCC18392__.RAST.CDS.738 or Paeniclostridium_sordellii_SSCC18392__.RAST.CDS.1133